Chlorella Ohadii GEM (fayazsoleymani/c_ohadii_GEM): L-lysine biosynthesis II
Organism: Chlorella ohadii
6 reactions and 10 genes.

1. aspartokinase;aspartate kinase I;aspartate kinase II;aspartate kinase III (ASPARTATEKIN-RXN), EC 2.7.2.4
   L-aspartate + ATP → L-aspartyl-4-phosphate + ADP  (cytoplasm)
   Genes: KAI7836463.1 and KAI7842465.1 and KAI7842466.1 and KAI7846055.1
   KEGG R00480

2. diaminopimelate decarboxylase (DIAMINOPIMDECARB-RXN), EC 4.1.1.20
   meso-diaminopimelate + H+ → CO2 + L-lysine  (cytoplasm)
   Genes: KAI7844649.1 or KAI7844650.1
   KEGG R00451

3. 4-hydroxy-tetrahydrodipicolinate synthase;dihydrodipicolinate synthase (DIHYDRODIPICSYN-RXN), EC 4.3.3.7
   L-aspartate 4-semialdehyde + pyruvate → (2S,4S)-4-hydroxy-2,3,4,5-tetrahydrodipicolinate + H2O + H+  (cytoplasm)
   Genes: KAI7838142.1
   KEGG R10147

4. 4-hydroxy-tetrahydrodipicolinate reductase (RXN-14014), EC 1.17.1.8
   (2S,4S)-4-hydroxy-2,3,4,5-tetrahydrodipicolinate + NADH-P-OR-NOP + H+ → NAD-P-OR-NOP + H2O + (S)-2,3,4,5-tetrahydrodipicolinate  (cytoplasm)
   Genes: KAI7843316.1
   KEGG R04199

5. diaminopimelate epimerase (DIAMINOPIMEPIM-RXN), EC 5.1.1.7
   L,L-diaminopimelate → meso-diaminopimelate  (chloroplast)
   Genes: KAI7846034.1
   KEGG R02735

6. aspartate-semialdehyde dehydrogenase;aspartate semialdehyde dehydrogenase;aspartate-beta-semialdehyde dehydrogenase (ASPARTATE-SEMIALDEHYDE-DEHYDROGENASE-RXN), EC 1.2.1.11
   H+ + NADPH + L-aspartyl-4-phosphate → phosphate + NADP+ + L-aspartate 4-semialdehyde  (mitochondrion)
   Genes: KAI7841084.1
   KEGG R02291

Genes: KAI7836463.1, KAI7842465.1, KAI7842466.1, KAI7846055.1, KAI7844649.1, KAI7844650.1, KAI7838142.1, KAI7846034.1, KAI7843316.1, KAI7841084.1